PpGpp biosynthesis in Grimontia sedimenti

Class: Purine metabolism. Proteins placed by automatic annotation (unreviewed entries).

Sub-pathway: ppGpp from GTP
Step 2 of 2: guanosine-5'-triphosphate,3'-diphosphate diphosphatase (EC 3.6.1.40). Genes: gppA (G5S52_17140, A0A6M1RP99)
  guanosine 3'-diphosphate 5'-triphosphate + H2O = guanosine 3',5'-bis(diphosphate) + phosphate + H(+) [RHEA:13073]
